Two-component system - Candidatus Endolissoclinum faulkneri L2
KEGG pathway thal02020
Organism: Candidatus Endolissoclinum faulkneri L2 (Prokaryotes > Bacteria > Alphaproteobacteria > Endolissoclinum)
Projected from a reference pathway through KEGG orthologs, so not all of it need apply to this organism.
Class: Environmental Information Processing > Signal transduction

[Genes]
pstS (A1OE_1066): phosphate ABC transporter, periplasmic phosphate-binding protein [K02040]
A1OE_1485: protease Do family protein [K04771; EC 3.4.21.107]
A1OE_1260: glutamine synthetase, catalytic domain protein [K01915; EC 6.3.1.2]
glnA (A1OE_788): glutamine synthetase, type I [K01915; EC 6.3.1.2]
petA (A1OE_664): ubiquinol-cytochrome c reductase, iron-sulfur subunit [K00411; EC 7.1.1.8]
A1OE_663: cytochrome b(C-terminal)/b6/petD family protein [K00412]
petC (A1OE_662): cytochrome c1 [K00413]
A1OE_1540: cytochrome c distal domain protein [K08738]
ccoN (A1OE_620): cytochrome c oxidase, cbb3-type, subunit I [K00404; EC 7.1.1.9]
ccoO (A1OE_621): cytochrome c oxidase, cbb3-type, subunit II [K00405]
A1OE_802: FixQ cytochrome c oxidase [K00407]
ccoP (A1OE_622): cytochrome c oxidase, cbb3-type, subunit III [K00406]
A1OE_1172: type I secretion outer membrane, TolC family protein [K12340]
